Siroheme biosynthesis in Nocardioides marinus

Class: Porphyrin-containing compound metabolism. Proteins placed by automatic annotation (unreviewed entries).

Sub-pathway: sirohydrochlorin from precorrin-2
Step 1 of 1: precorrin-2 dehydrogenase (EC 1.3.1.76). Genes: BKA05_001762 (A0A7Y9YFT0)
  precorrin-2 + NAD(+) = sirohydrochlorin + NADH + 2 H(+) [RHEA:15613]
